Organism: Ixodes ricinus. Proteins placed by automatic annotation (unreviewed entries).

Member: ribonucleoside-diphosphate reductase (EC 1.17.4.1). Genes: A0A0K8R899, A0A0K8RNV4
  a 2'-deoxyribonucleoside 5'-diphosphate + [thioredoxin]-disulfide + H2O = a ribonucleoside 5'-diphosphate + [thioredoxin]-dithiol [RHEA:23252]

Pathway: DNA replication (genetic information processing) in Ixodes ricinus.
